EMBL GEMs Myroides odoratus DSM 2801: Cofactor and Prosthetic Group Biosynthesis
Organism: Myroides odoratus DSM 2801
110 reactions and 89 genes.
The model file names no subsystems; reactions are grouped by the subsystem or pathway that their identifiers have in BiGG, VMH, KEGG or MetaCyc, so a group may be only a fragment of its pathway.

reaction | equation | compartment | EC | gene rule | PMID
4-amino-4-deoxychorismate synthase | Chorismate + L-Glutamine -> 4-amino-4-deoxychorismate + L-Glutamate | cytosol | 2.6.1.85 | I6I88_RS09390 | -
4-aminobenzoate synthase | 4-amino-4-deoxychorismate -> 4-Aminobenzoate + H+ + Pyruvate | cytosol | 4.1.3.38 | I6I88_RS09390 or mltG | -
Dihydropteroate synthase | 4-Aminobenzoate + 6-hydroxymethyl-dihydropterin pyrophosphate -> Dihydropteroate + Diphosphate | cytosol | 2.5.1.15 | folP | -
Dihydrofolate synthase | ATP + Dihydropteroate + L-Glutamate -> ADP + 7,8-Dihydrofolate + H+ + Phosphate | cytosol | 6.3.2.17 | I6I88_RS03915 | -
Dihydrofolate reductase | 7,8-Dihydrofolate + H+ + NADPH <-> NADP+ + 5,6,7,8-Tetrahydrofolate | cytosol | 1.5.1.3 | I6I88_RS01860 or I6I88_RS08460 | -
1-deoxy-D-xylulose 5-phosphate synthase | Glyceraldehyde 3-phosphate + H+ + Pyruvate -> CO2 + 1-deoxy-D-xylulose 5-phosphate | cytosol | 2.2.1.7 | I6I88_RS01180 | -
Pyridoxine 5'-phosphate synthase | 1-deoxy-D-xylulose 5-phosphate + NAD+ + O-Phospho-4-hydroxy-L-threonine -> CO2 + H+ + 2 H2O + NADH + Pyridoxine 5'-phosphate + Phosphate | cytosol | - | pdxA or (pdxA and I6I88_RS01485) | -
Pyridoxine 5'-phosphate oxidase | O2 + Pyridoxine 5'-phosphate -> Hydrogen peroxide + Pyridoxal 5'-phosphate | cytosol | 1.4.3.5 | pdxH | -
D-alanine transaminase | D-Alanine + Pyridoxal 5'-phosphate -> Pyridoxamine 5'-phosphate + Pyruvate | cytosol | - | glyA | -
Hypothetical enyme | H2O + Pyridoxamine 5'-phosphate -> Phosphate + Pyridoxamine | cytosol | 3.1.3.74 | - | -
Pyridoxamine kinase | ATP + Pyridoxamine -> ADP + H+ + Pyridoxamine 5'-phosphate | cytosol | 2.7.1.35 | pdxY | -
Pyridoxamine 5'-phosphate oxidase | H2O + O2 + Pyridoxamine 5'-phosphate -> Hydrogen peroxide + Ammonium + Pyridoxal 5'-phosphate | cytosol | 1.4.3.5 | pdxH | -
Alanine transaminase | L-Alanine + Pyridoxal 5'-phosphate -> Pyridoxamine 5'-phosphate + Pyruvate | cytosol | - | glyA | -
Pyridoxal 5-phosphate phosphatase | H2O + Pyridoxal 5'-phosphate -> Phosphate + Pyridoxal | cytosol | 3.1.3.74 | I6I88_RS07785 | -
Pyridoxal kinase | ATP + Pyridoxal -> ADP + H+ + Pyridoxal 5'-phosphate | cytosol | 2.7.1.35 | pdxY | -
Thiazole phosphate synthesis | ATP + Dehydroglycine + 1-deoxy-D-xylulose 5-phosphate + H+ + IscS with bound sulfur + NADPH -> 4-Methyl-5-(2-phosphoethyl)-thiazole + AMP + CO2 + 2 H2O + IscS sulfur acceptor protein + NADP+ + Diphosphate | cytosol | - | - | -
Thiamine-phosphate diphosphorylase | 2-Methyl-4-amino-5-hydroxymethylpyrimidine diphosphate + 4-Methyl-5-(2-phosphoethyl)-thiazole + H+ -> Diphosphate + Thiamin monophosphate | cytosol | 2.5.1.3 | thiE | -
Thiamine-phosphate kinase | ATP + Thiamin monophosphate -> ADP + Thiamine diphosphate | cytosol | 2.7.4.16 | thiL | -
ISC Cysteine desulfuration | L-Cysteine + IscS sulfur acceptor protein -> L-Alanine + IscS with bound sulfur | cytosol | - | I6I88_RS04450 | -
ISC [2Fe-2S] regeneration | [2Fe-1S] desulfurated iron-sulfur cluster + IscS with bound sulfur + IscU scaffold protein -> 4 H+ + IscS sulfur acceptor protein + IscU with bound [2Fe-2S] cluster | cytosol | - | I6I88_RS01425 and I6I88_RS04450 | -
ISC [2Fe-2S] Synthesis II | FADH2 + 2 Fe2+ + 2 IscS with bound sulfur + IscU with bound [2Fe-2S] cluster -> FAD + 6 H+ + 2 IscS sulfur acceptor protein + IscU with two bound [2Fe-2S] clusters | cytosol | - | I6I88_RS01425 and I6I88_RS04450 | -
ISC [4Fe-4S] Reduction | FADH2 + 2 H+ + IscU with two bound [2Fe-2S] clusters -> FAD + IscU with bound [4Fe-4S] cluster | cytosol | - | I6I88_RS01425 and I6I88_RS04450 | -
ISC [4Fe-4S] Transfer | 4 H+ + IscU with bound [4Fe-4S] cluster -> [4Fe-4S] iron-sulfur cluster + IscU scaffold protein | cytosol | - | I6I88_RS01425 and I6I88_RS04450 | -
Iron-sulfur cluster damage (peroxide, spontaneous) | 2 [4Fe-4S] iron-sulfur cluster + 2 H+ + Hydrogen peroxide -> 2 [3Fe-4S] damaged iron-sulfur cluster + 2 Fe3+ + 2 H2O | cytosol | - | none (spontaneous) | -
Iron-sulfur cluster repair | [3Fe-4S] damaged iron-sulfur cluster + Fe2+ -> [4Fe-4S] iron-sulfur cluster | cytosol | - | ric | -
Lipoate synthase | [4Fe-4S] iron-sulfur cluster + 2 S-Adenosyl-L-methionine + H+ + NAD+ + Octanoate (protein bound) -> [2Fe-2S] iron-sulfur cluster + 2 5'-Deoxyadenosine + 2 Fe2+ + Lipoate (protein bound) + 2 L-Methionine + NADH | cytosol | - | lipA | -
Biotin synthase | [2Fe-2S] iron-sulfur cluster + S-Adenosyl-L-methionine + Dethiobiotin -> [2Fe-1S] desulfurated iron-sulfur cluster + Biotin + 5'-Deoxyadenosine + H+ + L-Methionine | cytosol | - | bioB | -
SUF [2Fe-2S] regeneration | [2Fe-1S] desulfurated iron-sulfur cluster + ATP + H2O + SufBCD scaffold complex + SufSE with bound sulfur -> ADP + 5 H+ + Phosphate + SufBCD with bound [2Fe-2S] cluster + SufSE sulfur acceptor complex | cytosol | - | sufB and sufC and sufD and I6I88_RS17740 and I6I88_RS17745 | -
SUF [2Fe-2S] Transfer | 4 H+ + SufBCD with bound [2Fe-2S] cluster -> [2Fe-2S] iron-sulfur cluster + SufBCD scaffold complex | cytosol | - | - | -
SUF Cysteine desulfuration | L-Cysteine + SufSE sulfur acceptor complex -> L-Alanine + SufSE with bound sulfur | cytosol | - | I6I88_RS17740 and I6I88_RS17745 | -
Biotin synthase | Dethiobiotin + 2 Sulfur <-> Biotin + Hydrogen sulfide | cytosol | 2.8.1.6 | - | -
5'-deoxyadenosine nuclosidase | 5'-Deoxyadenosine + H2O -> 5'-deoxyribose + Adenine | cytosol | - | - | -
Ferrochelatase | Fe2+ + Protoporphyrin -> 2 H+ + Protoheme | cytosol | 4.99.1.1 | hemH | -
Heme O synthase | Farnesyl diphosphate + H2O + Protoheme -> Heme O + Diphosphate | cytosol | 2.5.1.- | cyoE | -
ISC [2Fe-2S] Transfer | 4 H+ + IscU with bound [2Fe-2S] cluster -> [2Fe-2S] iron-sulfur cluster + IscU scaffold protein | cytosol | - | I6I88_RS01425 and I6I88_RS04450 | -
Glutamyl-tRNA synthetase | ATP + L-Glutamate + TRNA (Glu) -> AMP + L-Glutamyl-tRNA(Glu) + Diphosphate | cytosol | 6.1.1.24 | gltX | -
Glutamyl-tRNA reductase | L-Glutamyl-tRNA(Glu) + H+ + NADPH -> L-Glutamate 1-semialdehyde + NADP+ + TRNA (Glu) | cytosol | 1.2.1.70 | hemA | -
Glutamate-1-semialdehyde aminotransferase | L-Glutamate 1-semialdehyde <-> 5-Amino-4-oxopentanoate | cytosol | 5.4.3.8 | hemL | -
Porphobilinogen synthase | 2 5-Amino-4-oxopentanoate -> H+ + 2 H2O + Porphobilinogen | cytosol | 4.2.1.24 | hemB | -
Hydroxymethylbilane synthase | H2O + 4 Porphobilinogen -> Hydroxymethylbilane + 4 Ammonium | cytosol | 4.3.1.8 | hemC | -
Uroporphyrinogen-III synthase | Hydroxymethylbilane -> H2O + Uroporphyrinogen III | cytosol | 4.2.1.75 | - | -
Uroporphyrinogen decarboxylase (uroporphyrinogen III) | 4 H+ + Uroporphyrinogen III -> 4 CO2 + Coproporphyrinogen III | cytosol | 4.1.1.37 | hemE | -
Coproporphyrinogen oxidase (O2 required) | Coproporphyrinogen III + 2 H+ + O2 -> 2 CO2 + 2 H2O + Protoporphyrinogen IX | cytosol | 1.3.3.3 | hemF or hemW | -
Protoporphyrinogen oxidase (aerobic) | 1.5 O2 + Protoporphyrinogen IX -> 3 H2O + Protoporphyrin | cytosol | 1.3.3.4 | I6I88_RS16370 or prmC | -
Oxygen Independent coproporphyrinogen-III oxidase | 2 S-Adenosyl-L-methionine + Coproporphyrinogen III -> 2 CO2 + 2 5'-Deoxyadenosine + 2 L-Methionine + Protoporphyrinogen IX | cytosol | 1.3.99.22 | hemN | -
O-Phospho-4-hydroxy-L-threonine:2-oxoglutarate aminotransferase | L-Glutamate + 2-Oxo-3-hydroxy-4-phosphobutanoate <-> 2-Oxoglutarate + O-Phospho-4-hydroxy-L-threonine | cytosol | 2.6.1.52 | serC | -
4-amino-2-methyl-5-phosphomethylpyrimidine synthetase | 5-amino-1-(5-phospho-D-ribosyl)imidazole + H2O -> 4-Amino-2-methyl-5-phosphomethylpyrimidine + 2 Formate + 4 H+ | cytosol | - | thiC | -
Phosphomethylpyrimidine kinase | 4-Amino-2-methyl-5-phosphomethylpyrimidine + ATP -> 2-Methyl-4-amino-5-hydroxymethylpyrimidine diphosphate + ADP | cytosol | 2.7.4.7 | I6I88_RS15830 | -
2-Methyl-4-amino-5-hydroxymethylpyrimidine diphosphatase | 2-Methyl-4-amino-5-hydroxymethylpyrimidine diphosphate + H2O -> 4-Amino-2-methyl-5-phosphomethylpyrimidine + H+ + Phosphate | cytosol | - | I6I88_RS07785 | -
4-amino-2-methyl-5-phosphomethylpyrimidine synthetase | 5-amino-1-(5-phospho-D-ribosyl)imidazole + H2O + NAD+ -> 4-Amino-2-methyl-5-phosphomethylpyrimidine + 2 Formate + 3 H+ + NADH | cytosol | - | thiC | -
Aspartate 1-decarboxylase | L-Aspartate + H+ -> Beta-Alanine + CO2 | cytosol | 4.1.1.15 | panD | -
Pantothenate synthase | Beta-Alanine + ATP + (R)-Pantoate -> AMP + H+ + (R)-Pantothenate + Diphosphate | cytosol | 6.3.2.1 | panC | -
Pantothenate kinase | ATP + (R)-Pantothenate -> D-4'-Phosphopantothenate + ADP + H+ | cytosol | 2.7.1.33 | I6I88_RS01690 or udk | -
Phosphopantothenate-cysteine ligase | D-4'-Phosphopantothenate + CTP + L-Cysteine -> N-((R)-4-Phosphopantothenoyl)-L-cysteine + CMP + H+ + Diphosphate | cytosol | 6.3.2.5 | coaBC | -
Phosphopantothenoylcysteine decarboxylase | N-((R)-4-Phosphopantothenoyl)-L-cysteine + H+ -> CO2 + Pantetheine 4'-phosphate | cytosol | 4.1.1.36 | coaBC | -
Pantetheine-phosphate adenylyltransferase | ATP + H+ + Pantetheine 4'-phosphate -> Dephospho-CoA + Diphosphate | cytosol | 2.7.7.3 | coaD | -
Dephospho-CoA kinase | ATP + Dephospho-CoA -> ADP + CoA + H+ | cytosol | 2.7.1.24 | coaE or I6I88_RS05075 | -
L-aspartate oxidase | L-Aspartate + Fumarate -> H+ + Iminoaspartate + Succinate | cytosol | 1.5.99 | - | -
Quinolinate synthase | Dihydroxyacetone phosphate + Iminoaspartate -> 2 H2O + Phosphate + Quinolinate | cytosol | 2.5.1.72 | - | -
Nicotinate-nucleotide diphosphorylase (carboxylating) | 2 H+ + 5-Phospho-alpha-D-ribose 1-diphosphate + Quinolinate -> CO2 + Nicotinate D-ribonucleotide + Diphosphate | cytosol | 2.4.2.19 | nadC | -
Biotin synthase (ala-L producing) | L-Cysteine + Dethiobiotin -> L-Alanine + Biotin + 2 H+ | cytosol | - | bioB | -
Biotin synthase | S-Adenosyl-L-methionine + Dethiobiotin + Sulfur -> Biotin + 5'-Deoxyadenosine + H+ + L-Methionine | cytosol | 2.8.1.6 | bioB | -
3,4-Dihydroxy-2-butanone-4-phosphate synthase | D-Ribulose 5-phosphate -> 3,4-dihydroxy-2-butanone 4-phosphate + Formate + H+ | cytosol | 4.1.99.12 | ribB or ribB | -
Riboflavin synthase | 4-(1-D-Ribitylamino)-5-aminouracil + 3,4-dihydroxy-2-butanone 4-phosphate -> 6,7-Dimethyl-8-(1-D-ribityl)lumazine + 2 H2O + Phosphate | cytosol | 2.5.1.78 | I6I88_RS18430 and ribH | -
Riboflavin synthase | 2 6,7-Dimethyl-8-(1-D-ribityl)lumazine -> 4-(1-D-Ribitylamino)-5-aminouracil + Riboflavin | cytosol | 2.5.1.9 | ribH or (I6I88_RS18430 and ribH) | -
Riboflavin kinase | ATP + Riboflavin -> ADP + FMN + H+ | cytosol | 2.7.1.26 | I6I88_RS18480 | -
FMN adenylyltransferase | ATP + FMN + H+ -> FAD + Diphosphate | cytosol | 2.7.7.2 | I6I88_RS18480 | -
FMN reductase | FMN + H+ + NADH -> Reduced FMN + NAD+ | cytosol | 1.5.1.42 | I6I88_RS16760 | -
Erythrose 4-phosphate dehydrogenase | D-Erythrose 4-phosphate + H2O + NAD+ <-> 4-Phospho-D-erythronate + 2 H+ + NADH | cytosol | 1.2.1.72 | gap | -
Erythronate 4-phosphate (4per) dehydrogenase | 4-Phospho-D-erythronate + NAD+ <-> H+ + NADH + 2-Oxo-3-hydroxy-4-phosphobutanoate | cytosol | 1.1.1.290 | WP_002988290.1 | -
GDP diphosphokinase | ATP + GDP -> AMP + H+ + Guanosine 3',5'-bis(diphosphate) | cytosol | 2.7.6.5 | I6I88_RS06315 | -
Guanosine-3',5'-bis(diphosphate) 3'-diphosphatase | H2O + Guanosine 3',5'-bis(diphosphate) -> GDP + Diphosphate | cytosol | 3.1.7.2 | mazG | -
Glutathione oxidoreductase | Oxidized glutathione + H+ + NADPH <-> 2 Reduced glutathione + NADP+ | cytosol | 1.8.1.7 | - | -
GTP cyclohydrolase I | GTP + H2O -> 2-Amino-4-hydroxy-6-(erythro-1,2,3-trihydroxypropyl)dihydropteridine triphosphate + Formate + H+ | cytosol | 3.5.4.16 | folE | -
Dihydroneopterin triphosphate pyrophosphatase | 2-Amino-4-hydroxy-6-(erythro-1,2,3-trihydroxypropyl)dihydropteridine triphosphate + H2O -> Dihydroneopterin monophosphate + H+ + Diphosphate | cytosol | 3.6.1.67 | I6I88_RS13760 or I6I88_RS02415 | -
Dihydroneopterin monophosphate dephosphorylase | Dihydroneopterin monophosphate + H2O -> Dihydroneopterin + Phosphate | cytosol | 3.6.1.- | I6I88_RS13760 or I6I88_RS02415 | -
Dihydroneopterin aldolase reversible | Dihydroneopterin <-> 6-hydroxymethyl dihydropterin + Glycolaldehyde | cytosol | 4.1.2.25 | fsa | -
6-hydroxymethyl-dihydropterin pyrophosphokinase | 6-hydroxymethyl dihydropterin + ATP -> 6-hydroxymethyl-dihydropterin pyrophosphate + AMP + H+ | cytosol | 2.7.6.3 | - | -
GTP cyclohydrolase II (25drapp) | GTP + 3 H2O -> 2,5-Diamino-6-(ribosylamino)-4-(3H)-pyrimidinone 5'-phosphate + Formate + 2 H+ + Diphosphate | cytosol | 3.5.4.25 | ribB | -
Diaminohydroxyphosphoribosylaminopryrimidine deaminase (25drapp) | 2,5-Diamino-6-(ribosylamino)-4-(3H)-pyrimidinone 5'-phosphate + H+ + H2O -> 5-Amino-6-(5'-phosphoribosylamino)uracil + Ammonium | cytosol | 3.5.4.26 | WP_002992514.1 | -
5-amino-6-(5-phosphoribosylamino)uracil reductase | 5-Amino-6-(5'-phosphoribosylamino)uracil + H+ + NADPH -> 5-Amino-6-(5'-phosphoribitylamino)uracil + NADP+ | cytosol | 1.1.1.193 | WP_002992514.1 | -
Pyrimidine phosphatase | 5-Amino-6-(5'-phosphoribitylamino)uracil + H2O -> 4-(1-D-Ribitylamino)-5-aminouracil + Phosphate | cytosol | 3.1.3.- | - | -
GTP diphosphokinase | ATP + GTP -> AMP + Guanosine 3'-diphosphate 5'-triphosphate + H+ | cytosol | 2.7.6.5 | I6I88_RS06315 | -
Guanosine 3'-diphosphate 5'-triphosphate 3'-diphosphatase | Guanosine 3'-diphosphate 5'-triphosphate + H2O -> GTP + Diphosphate | cytosol | 3.1.7.2 | mazG | -
Hydroxymethylpyrimidine kinase (ATP) | 4-Amino-5-hydroxymethyl-2-methylpyrimidine + ATP -> 4-Amino-2-methyl-5-phosphomethylpyrimidine + ADP + H+ | cytosol | 2.7.1.49 | pdxY | -
Isochorismate synthase | Chorismate <-> Isochorismate | cytosol | 5.4.4.2 | I6I88_RS06085 | -
Isopentenyl-diphosphate D-isomerase | Isopentenyl diphosphate <-> Dimethylallyl diphosphate | cytosol | 5.3.3.2 | idi | -
Dimethylallyltranstransferase | Dimethylallyl diphosphate + Isopentenyl diphosphate -> Geranyl diphosphate + Diphosphate | cytosol | 2.5.1.1 | I6I88_RS16295 or I6I88_RS01060 | -
Geranyltranstransferase | Geranyl diphosphate + Isopentenyl diphosphate -> Farnesyl diphosphate + Diphosphate | cytosol | 2.5.1.10 | I6I88_RS16295 or I6I88_RS01060 or I6I88_RS07375 | -
Octaprenyl pyrophosphate synthase | Farnesyl diphosphate + 5 Isopentenyl diphosphate -> All-trans-Octaprenyl diphosphate + 5 Diphosphate | cytosol | 2.5.1.90 | I6I88_RS16295 | -
1,4-dihydroxy-2-naphthoate octaprenyltransferase | 1,4-Dihydroxy-2-naphthoate + All-trans-Octaprenyl diphosphate -> 2-Demethylmenaquinone 8 + CO2 + H+ + Diphosphate | cytosol | - | menA | -
S-adenosylmethione:2-demethylmenaquinone methyltransferase | 2-Demethylmenaquinone 8 + S-Adenosyl-L-methionine -> S-Adenosyl-L-homocysteine + H+ + Menaquinone 8 | cytosol | - | I6I88_RS00720 | -
1,4-dihydroxy-2-naphthoate octaprenyltransferase | 1,4-Dihydroxy-2-naphthoate + H+ + All-trans-Octaprenyl diphosphate -> 2-Demethylmenaquinol 8 + CO2 + Diphosphate | cytosol | 2.5.1.74 | menA | -
S-adenosylmethione:2-demthylmenaquinole methyltransferase (menaquinone 8) | 2-Demethylmenaquinol 8 + S-Adenosyl-L-methionine -> S-Adenosyl-L-homocysteine + H+ + Menaquinol 8 | cytosol | 2.1.1.163 | I6I88_RS00720 or ubiE | -
Undecaprenyl diphosphate synthase | Farnesyl diphosphate + 8 Isopentenyl diphosphate -> 8 Diphosphate + Undecaprenyl diphosphate | cytosol | 2.5.1, 2.5.1.31, 2.5.1. | uppS | -
Lipoyl(octanoyl) transferase | H+ + Octanoyl-ACP (n-C8:0ACP) -> Acyl carrier protein + Octanoate (protein bound) | cytosol | - | lipB | -
3-methyl-2-oxobutanoate hydroxymethyltransferase | 3-Methyl-2-oxobutanoate + H2O + 5,10-Methylenetetrahydrofolate -> 2-Dehydropantoate + 5,6,7,8-Tetrahydrofolate | cytosol | 2.1.2.11 | panB | -
2-dehydropantoate 2-reductase | 2-Dehydropantoate + H+ + NADPH -> NADP+ + (R)-Pantoate | cytosol | 1.1.1.169 | I6I88_RS15410 | -
NAD diphosphatase | H2O + NAD+ -> AMP + 2 H+ + NMN | cytosol | 3.6.1.9 | ligA | -
Nicotinamide-nucleotide adenylyltransferase | ATP + H+ + NMN -> NAD+ + Diphosphate | cytosol | 2.7.7.18 | nadD | -
NAD kinase | ATP + NAD+ -> ADP + H+ + NADP+ | cytosol | 2.7.1.23 | I6I88_RS01475 | -
NAD synthase (nh3) | ATP + Deamino-NAD+ + Ammonium -> AMP + H+ + NAD+ + Diphosphate | cytosol | 6.3.1.5 | nadE | -
Nmn hydrolysis | H2O + NMN -> Phosphate + N Ribosylnicotinamide C11H15N2O5 | extracellular space | 3.1.3.5 | I6I88_RS13740 | -
Nicotinamidase | H2O + Nicotinamide -> Nicotinate + Ammonium | cytosol | 3.5.1.19 | pncA or I6I88_RS06760 or I6I88_RS06905 | -
Pyridoxine kinase | ATP + Pyridoxine -> ADP + H+ + Pyridoxine 5'-phosphate | cytosol | 2.7.1.35 | pdxY | -
Ribosylnicotinamide kinase | ATP + N Ribosylnicotinamide C11H15N2O5 -> ADP + H+ + NMN | cytosol | 2.7.1.22 | I6I88_RS15260 | -
O-succinylbenzoate-CoA synthase | 2-Succinyl-6-hydroxy-2,4-cyclohexadiene-1-carboxylate -> H2O + O-Succinylbenzoate | cytosol | 4.2.1.113 | I6I88_RS07865 | -
O-succinylbenzoate-CoA ligase | ATP + CoA + O-Succinylbenzoate -> AMP + Diphosphate + O-Succinylbenzoyl-CoA | cytosol | 6.2.1.26 | I6I88_RS13085 | -
Naphthoate synthase | O-Succinylbenzoyl-CoA -> CoA + 1,4-Dihydroxy-2-naphthoate | cytosol | 4.1.3.36 | I6I88_RS12540 | -
Tyrosine lyase | S-Adenosyl-L-methionine + NADPH + L-Tyrosine -> P-Cresol + 5'-Deoxyadenosine + Dehydroglycine + H+ + L-Methionine + NADP+ | cytosol | 4.1.99.19 | I6I88_RS15840 | -